Organism: Waltera intestinalis. Proteins placed by automatic annotation (unreviewed entries).

Sub-pathway: GMP from XMP (L-Gln route)
Step 1 of 1: GMP synthase (glutamine-hydrolyzing) (EC 6.3.5.2). Genes: guaA (FYJ59_10495, A0A6L5YLY9)
  XMP + L-glutamine + ATP + H2O = GMP + L-glutamate + AMP + diphosphate + 2 H(+) [RHEA:11680]

Pathway: GMP biosynthesis (purine metabolism) in Waltera intestinalis.
